fatty acid beta-oxidation II (peroxisome) in Francisella opportunistica
Subsystem of 2016519.3 (emmamglass/ProbioticsAndWomensHealth), a genome-scale metabolic model of Francisella opportunistica. It holds 3 reactions and 1 gene.
The model file names no subsystems; reactions are grouped by the subsystem or pathway that their identifiers have in BiGG, VMH, KEGG or MetaCyc, so a group may be only a fragment of its pathway.
Gene identifiers with a prefix, such as frm:BBG19_0342, appear to be sequence matches in KEGG and can belong to other species.

1. Acyl-Coa Oxidase (rxn35692_c), EC 1.3.3.6
   Myristoyl-CoA + O2 -> H2O2 + (2E)-Tetradecenoyl-CoA  (cytosol)
   Genes: frm:BBG19_0342

2. Acyl-Coa Oxidase (rxn35691_c), EC 1.3.3.6
   O2 + Palmitoyl-CoA -> H2O2 + (2E)-Hexadecenoyl-CoA  (cytosol)
   Genes: frm:BBG19_0342

3. Acyl-Coa Oxidase (rxn35693_c), EC 1.3.3.6
   Hexanoyl-CoA + O2 -> H2O2 + (2E)-Hexenoyl-CoA  (cytosol)
   Genes: frm:BBG19_0342